Organism: Nocardia asteroides NBRC 15531. Proteins placed by automatic annotation (unreviewed entries).

Member: ethanolamine ammonia-lyase (EC 4.3.1.7). Genes: eutB (NCAST_12_00390, U5E3K4), eutC (NCAST_12_00380, U5E8D3)
  ethanolamine = acetaldehyde + NH4(+) [RHEA:15313]

Pathway: ethanolamine degradation (amine and polyamine degradation) in Nocardia asteroides NBRC 15531.
